Teichoic acid biosynthesis in Radiobacillus deserti

Class: Cell wall biogenesis. Proteins placed by automatic annotation (unreviewed entries).

Member: N-acetylglucosaminyldiphosphoundecaprenol N-acetyl-beta-D-mannosaminyltransferase (EC 2.4.1.187). Genes: FN924_16310 (A0A516KJM9)
  UDP-N-acetyl-alpha-D-mannosamine + N-acetyl-alpha-D-glucosaminyl-di-trans,octa-cis-undecaprenyl diphosphate = N-acetyl-beta-D-mannosaminyl-(1->4)-N-acetyl-alpha-D-glucosaminyl di-trans,octa-cis-undecaprenyl diphosphate + UDP + H(+) [RHEA:16053]
